Organism: Utricularia gibba
Source: MapMan bin assignment (PLAZA 5.0)

Genes assigned to this bin (1):
- unitig_26.g9219

MapMan bin: RNA biosynthesis > transcriptional regulation > transcription factor (S1Fa)
Identifier: 15.5.31
Parent bin: RNA biosynthesis > transcriptional regulation
